Pathway: Arginine and proline metabolism - Pedobacter mucosus
KEGG pathway pmuo00330
Organism: Pedobacter mucosus (Prokaryotes > Bacteria > Bacteroidota > Pedobacter)
Projected from a reference pathway through KEGG orthologs, so not all of it need apply to this organism.
Class: Metabolism > Amino acid metabolism

Proline biosynthesis, glutamate => proline (module M00015, complete in this genome):
(1) L-Glutamate => L-Glutamyl 5-phosphate. ATP + L-Glutamate <=> ADP + L-Glutamyl 5-phosphate (R00239, EC 2.7.2.11). Catalysed by glutamate 5-kinase: proB (LOK61_17915).
(2) L-Glutamyl 5-phosphate => L-Glutamate 5-semialdehyde. L-Glutamate 5-semialdehyde + Orthophosphate + NADP+ <=> L-Glutamyl 5-phosphate + NADPH + H+ (R03313, EC 1.2.1.41). Catalysed by glutamate-5-semialdehyde dehydrogenase: LOK61_17920.
(3) L-Glutamate 5-semialdehyde <=> (S)-1-Pyrroline-5-carboxylate. L-Glutamate 5-semialdehyde <=> (S)-1-Pyrroline-5-carboxylate + H2O (R03314). Non-enzymatic.
(4) (S)-1-Pyrroline-5-carboxylate <=> L-Proline. L-Proline + NADP+ <=> (S)-1-Pyrroline-5-carboxylate + NADPH + H+ (R01251, EC 1.5.1.2). Catalysed by pyrroline-5-carboxylate reductase: proC (LOK61_19340).

Proline degradation, proline => glutamate (module M00970, complete in this genome):
(1) L-Proline => (S)-1-Pyrroline-5-carboxylate. L-Proline + Quinone <=> (S)-1-Pyrroline-5-carboxylate + Hydroquinone (R01253, EC 1.5.5.2). Catalysed by proline dehydrogenase: LOK61_08945.
(2) (S)-1-Pyrroline-5-carboxylate <=> L-Glutamate 5-semialdehyde. L-Glutamate 5-semialdehyde <=> (S)-1-Pyrroline-5-carboxylate + H2O (R03314). Non-enzymatic.
(3) L-Glutamate 5-semialdehyde => L-Glutamate. L-Glutamate 5-semialdehyde + NADP+ + H2O <=> L-Glutamate + NADPH + H+ (R13148, EC 1.2.1.88). Catalysed by 1-pyrroline-5-carboxylate dehydrogenase: pruA (LOK61_13785).

Further reactions:
L-Arginine => Agmatine. L-Arginine <=> Agmatine + CO2 (R00566, EC 4.1.1.19). Catalysed by arginine decarboxylase: LOK61_05310.
(S)-1-Pyrroline-5-carboxylate <=> L-Proline. L-Proline + NAD+ <=> (S)-1-Pyrroline-5-carboxylate + NADH + H+ (R01248, EC 1.5.1.2). Catalysed by pyrroline-5-carboxylate reductase: proC.
4-Guanidinobutanamide => 4-Guanidinobutanoate. 4-Guanidinobutanamide + H2O <=> 4-Guanidinobutanoate + Ammonia (R03180, EC 3.5.1.4). Catalysed by amidase: LOK61_05090.
Agmatine => N-Carbamoylputrescine. Agmatine + H2O <=> N-Carbamoylputrescine + Ammonia (R01416, EC 3.5.3.12). Catalysed by agmatine deiminase: LOK61_12505.
N-Carbamoylputrescine => Putrescine. N-Carbamoylputrescine + H2O <=> Putrescine + CO2 + Ammonia (R01152, EC 3.5.1.53). Catalysed by N-carbamoylputrescine amidase: LOK61_12510.
L-Glutamate 5-semialdehyde => L-Glutamate. L-Glutamate 5-semialdehyde + NAD+ + H2O <=> L-Glutamate + NADH + H+ (R00245, EC 1.2.1.88). Catalysed by 1-pyrroline-5-carboxylate dehydrogenase: pruA.
(S)-1-Pyrroline-5-carboxylate => L-Glutamate. (S)-1-Pyrroline-5-carboxylate + NAD+ + 2 H2O <=> L-Glutamate + NADH + H+ (R00707, EC 1.2.1.88). Catalysed by 1-pyrroline-5-carboxylate dehydrogenase: pruA.
L-1-Pyrroline-3-hydroxy-5-carboxylate => Hydroxyproline. Hydroxyproline + NAD+ <=> L-1-Pyrroline-3-hydroxy-5-carboxylate + NADH + H+ (R03291, EC 1.5.1.2). Catalysed by pyrroline-5-carboxylate reductase: proC.
L-1-Pyrroline-3-hydroxy-5-carboxylate => Hydroxyproline. Hydroxyproline + NADP+ <=> L-1-Pyrroline-3-hydroxy-5-carboxylate + NADPH + H+ (R03293, EC 1.5.1.2). Catalysed by pyrroline-5-carboxylate reductase: proC.
L-4-Hydroxyglutamate semialdehyde => L-erythro-4-Hydroxyglutamate. L-erythro-4-Hydroxyglutamate + NADH + H+ <=> L-4-Hydroxyglutamate semialdehyde + NAD+ + H2O (R05051, EC 1.2.1.88). Catalysed by 1-pyrroline-5-carboxylate dehydrogenase: pruA.
L-erythro-4-Hydroxyglutamate => (4R)-4-Hydroxy-2-oxoglutarate. L-erythro-4-Hydroxyglutamate + 2-Oxoglutarate <=> (4R)-4-Hydroxy-2-oxoglutarate + L-Glutamate (R05052, EC 2.6.1.1). Catalysed by aspartate aminotransferase: LOK61_05920, LOK61_09005, LOK61_19355.
L-1-Pyrroline-3-hydroxy-5-carboxylate => L-erythro-4-Hydroxyglutamate. L-1-Pyrroline-3-hydroxy-5-carboxylate + NAD+ + 2 H2O <=> L-erythro-4-Hydroxyglutamate + NADH + H+ (R04444, EC 1.2.1.88). Catalysed by 1-pyrroline-5-carboxylate dehydrogenase: pruA.
L-1-Pyrroline-3-hydroxy-5-carboxylate => L-erythro-4-Hydroxyglutamate. L-1-Pyrroline-3-hydroxy-5-carboxylate + NADP+ + 2 H2O <=> L-erythro-4-Hydroxyglutamate + NADPH + H+ (R04445, EC 1.2.1.88). Catalysed by 1-pyrroline-5-carboxylate dehydrogenase: pruA.

Modules complete in this genome:
Proline biosynthesis, glutamate => proline (M00015)
Proline degradation, proline => glutamate (M00970)
